Organism: Legionella worsleiensis. Proteins placed by automatic annotation (unreviewed entries).

Member: long-chain-acyl-CoA dehydrogenase (EC 1.3.8.8); medium-chain acyl-CoA dehydrogenase (EC 1.3.8.7). Genes: fadE (Lwor_2244, A0A0W1A441), Lwor_0520 (A0A0W1AJC0)
  a long-chain 2,3-saturated fatty acyl-CoA + oxidized [electron-transfer flavoprotein] + H(+) = a long-chain (2E)-enoyl-CoA + reduced [electron-transfer flavoprotein] [RHEA:17721]
  a medium-chain 2,3-saturated fatty acyl-CoA + oxidized [electron-transfer flavoprotein] + H(+) = a medium-chain (2E)-enoyl-CoA + reduced [electron-transfer flavoprotein] [RHEA:14477]
Member: 3-hydroxyacyl-CoA dehydrogenase (EC 1.1.1.35). Genes: yfcX (Lwor_2189, A0A0W1A6M1), fadB (Lwor_0347, A0A0W1AL14)
  a (3S)-3-hydroxyacyl-CoA + NAD(+) = a 3-oxoacyl-CoA + NADH + H(+) [RHEA:22432]

Pathway: fatty acid beta-oxidation (lipid metabolism) in Legionella worsleiensis.
